Organism: Chara braunii
Source: MapMan bin assignment (PLAZA 5.0)

Genes assigned to this bin (1):
- CBR_g4126

MapMan bin: Photosynthesis > photophosphorylation > photosystem II > repair and reassembly cycle > protease (FtsH1/5)
Identifier: 1.1.1.4.1
Parent bin: Photosynthesis > photophosphorylation > photosystem II > repair and reassembly cycle
